Nitrogen metabolism - Lacticaseibacillus huelsenbergensis
KEGG pathway lhn00910
Organism: Lacticaseibacillus huelsenbergensis (Prokaryotes > Bacteria > Bacilli > Lacticaseibacillus)
Projected from a reference pathway through KEGG orthologs, so not all of it need apply to this organism.
Only part of this genome's gene assignments is listed here.
Class: Metabolism > Energy metabolism

## Reactions
- L-Glutamate <=> Ammonia. L-Glutamate + NADP+ + H2O <=> 2-Oxoglutarate + Ammonia + NADPH + H+ (R00248, EC 1.4.1.4). Catalysed by glutamate dehydrogenase (NADP+): gdhA (LHUE1_001701).
